Ribosome 50S subunit in cyanobacterium endosymbiont of Braarudosphaera bigelowii

Genome GCF_020885515.1 (Cyanobacteriota); 32 of 33 orthologous groups present.

- RplA, Ribosomal protein L1 (COG0081): LPC16_RS02710 (WP_040054762.1, 238 aa)
- RplB, Ribosomal protein L2 (COG0090): LPC16_RS00355 (WP_229637333.1, 275 aa)
- RplC, Ribosomal protein L3 (COG0087): LPC16_RS00340 (WP_229637332.1, 212 aa)
- RplD, Ribosomal protein L4 (COG0088): LPC16_RS00345 (WP_040054608.1, 210 aa)
- RplE, Ribosomal protein L5 (COG0094): LPC16_RS00400 (WP_229637338.1, 181 aa)
- RplF, Ribosomal protein L6P/L9E (COG0097): LPC16_RS00410 (WP_040054595.1, 179 aa)
- RplI, Ribosomal protein L9 (COG0359): LPC16_RS01175 (WP_040054501.1, 152 aa)
- RplJ, Ribosomal protein L10 (COG0244): LPC16_RS02705 (WP_040054763.1, 186 aa)
- RplK, Ribosomal protein L11 (COG0080): LPC16_RS02715 (WP_229637633.1, 141 aa)
- RplL, Ribosomal protein L7/L12 (COG0222): LPC16_RS02700 (WP_229637632.1, 132 aa)
- RplM, Ribosomal protein L13 (COG0102): LPC16_RS00475 (WP_040054585.1, 151 aa)
- RplN, Ribosomal protein L14 (COG0093): LPC16_RS00390 (WP_040054599.1, 122 aa)
- RplO, Ribosomal protein L15 (COG0200): LPC16_RS00425 (WP_229637340.1, 154 aa)
- RplP, Ribosomal protein L16/L10AE (COG0197): LPC16_RS00375 (WP_040054602.1, 139 aa)
- RplQ, Ribosomal protein L17 (COG0203): LPC16_RS00465 (WP_229637343.1, 116 aa)
- RplR, Ribosomal protein L18 (COG0256): LPC16_RS00415 (WP_229637339.1, 120 aa)
- RplS, Ribosomal protein L19 (COG0335): LPC16_RS03275 (WP_229636784.1, 120 aa)
- RplT, Ribosomal protein L20 (COG0292): LPC16_RS01120 (WP_040054859.1, 117 aa)
- RplU, Ribosomal protein L21 (COG0261): LPC16_RS02000 (WP_229637545.1, 126 aa)
- RplV, Ribosomal protein L22 (COG0091): LPC16_RS00365 (WP_229637335.1, 120 aa)
- RplW, Ribosomal protein L23 (COG0089): LPC16_RS00350 (WP_040054607.1, 102 aa)
- RplX, Ribosomal protein L24 (COG0198): LPC16_RS00395 (WP_040054598.1, 114 aa)
- RplY, Ribosomal protein L25 (general stress protein Ctc) (COG1825): LPC16_RS02775 (WP_040054752.1, 100 aa)
- RpmA, Ribosomal protein L27 (COG0211): LPC16_RS01995 (WP_229637544.1, 86 aa)
- RpmB, Ribosomal protein L28 (COG0227): LPC16_RS02965 (WP_040054999.1, 78 aa)
- RpmC, Ribosomal protein L29 (COG0255): LPC16_RS00380 (WP_229637336.1, 78 aa)
- RpmE, Ribosomal protein L31 (COG0254): LPC16_RS00485 (WP_229637344.1, 84 aa)
- RpmF, Ribosomal protein L32 (COG0333): LPC16_RS01455 (WP_040054453.1, 58 aa)
- RpmG, Ribosomal protein L33 (COG0267): LPC16_RS05350 (WP_229637163.1, 64 aa)
- RpmH, Ribosomal protein L34 (COG0230): LPC16_RS03025 (WP_229637667.1, 45 aa)
- RpmI, Ribosomal protein L35 (COG0291): LPC16_RS01125 (WP_040054858.1, 67 aa)
- RpmJ, Ribosomal protein L36 (COG0257): LPC16_RS00445 (WP_229637342.1, 37 aa)
Not found in this genome: RpmD (COG1841)
